CMP-3-deoxy-D-manno-octulosonate biosynthesis in Mucilaginibacter limnophilus

Class: Nucleotide-sugar biosynthesis. Proteins placed by automatic annotation (unreviewed entries).

Sub-pathway: CMP-3-deoxy-D-manno-octulosonate from 3-deoxy-D-manno-octulosonate and CTP
Step 1 of 1: 3-deoxy-manno-octulosonate cytidylyltransferase (EC 2.7.7.38). Genes: kdsB (EOD41_18415, A0A3S2UM18)
  3-deoxy-alpha-D-manno-oct-2-ulosonate + CTP = CMP-3-deoxy-beta-D-manno-octulosonate + diphosphate [RHEA:23448]
